MapMan bin: Protein biosynthesis > aminoacyl-tRNA synthetase activities > tyrosine-tRNA ligase
Species: Quercus lobata
Database: MapMan bin assignment (PLAZA 5.0)
Identifier: 17.2.21
Parent bin: Protein biosynthesis > aminoacyl-tRNA synthetase activities

Genes assigned to this bin (4):
EMB2768, LOC115971851, QL05p016520, QL10p062797
